Thymidylate biosynthesis in Caballeronia insecticola RPE64

Genome GCF_000402035.1 (Betaproteobacteria); 5 of 7 orthologous groups present.

- NrdD, Anaerobic ribonucleoside-triphosphate reductase (COG1328; EC 1.1.98.6): BRPE64_RS11435 (WP_016346283.1, 1011 aa)
- Dcd, dCTP deaminase (COG0717; EC 3.5.4.13): BRPE64_RS03225 (WP_016344590.1, 189 aa)
- Dut, dUTP pyrophosphatase (dUTPase) (COG0756; EC 3.6.1.23): BRPE64_RS02740 (WP_016344491.1, 148 aa)
- ThyA, Thymidylate synthase (COG0207; EC 2.1.1.45): BRPE64_RS09775 (WP_016345929.1, 323 aa)
- Tmk, Thymidylate kinase (COG0125; EC 2.7.4.9): BRPE64_RS06690 (WP_044041320.1, 206 aa)
Not found in this genome: Dut2 (COG4508), ThyX (COG1351)
